CRISPR-Cas system in Romboutsia sp. CE17

Genome GCF_012317385.1 (Clostridia); 9 of 46 orthologous groups present.

- Cas3, CRISPR-Cas type I system-associated endonuclease/helicase Cas3 (COG1203): HF520_RS05365 (WP_168573044.1, 770 aa)
- Cas2, CRISPR/Cas system-associated endoribonuclease Cas2 (COG1343): HF520_RS05380 (WP_168573047.1, 88 aa)
- Cas4, CRISPR/Cas system-associated exonuclease Cas4, RecB family (COG1468): HF520_RS05370 (WP_168573045.1, 173 aa)
- Cas1, CRISPR-Cas system-associated integrase Cas1 (COG1518): HF520_RS05375 (WP_168573046.1, 326 aa), HF520_RS06405 (WP_168573228.1, 289 aa)
- Cas6, CRISPR/Cas system endoribonuclease Cas6, RAMP superfamily (COG1583): HF520_RS05345 (WP_168573040.1, 243 aa)
- Cas5, CRISPR/Cas system-associated protein Cas5, RAMP superfamily (COG1688): HF520_RS05360 (WP_168573043.1, 230 aa)
- Cas7, CRISPR-Cas system type I effector complex subunit Cas7,  RAMP superfamily (COG1857): HF520_RS05355 (WP_168573042.1, 303 aa)
- Cas9, CRISPR-Cas system type-II protein Cas9 (COG3513): HF520_RS06410 (WP_168573229.1, 1317 aa)
- Cas8b2, CRISPR-Cas system type I-B effector complex large subunit Cas8b2 (COG5939): HF520_RS05350 (WP_168573041.1, 607 aa)
Not found in this genome: Csm5 (COG1332), Cmr4 (COG1336), Csm3 (COG1337), Cas10 (COG1353), Cmr1 (COG1367), Csm2 (COG1421), Csx1 (COG1517), Csm4 (COG1567), Cmr6 (COG1604), Cmr3 (COG1769), Cas3 (COG2254), Cmr5 (COG3337), Csa3 (COG3415), Cas7 (COG3649), Csm6 (COG4006), Cas4 (COG4343), Cas6a (COG5551), Cas10d (COG5930), Cas12a (COG5931), Cas3f (COG5932), Cas5f (COG5933), Cas6e (COG5934), Cas6f (COG5935), Cas7f (COG5936), Cas8a4 (COG5937), Cas8b1 (COG5938), Cas8b3 (COG5940), Cas8c (COG5941), Cas8e (COG5942), Cas8f (COG5943), Cas8g1 (COG5944), Csb1gr7 (COG5945), Csb5gr5 (COG5946), Csc1gr5 (COG5947), Csc2gr7 (COG5948), Cse2gr11 (COG5949), Csx10gr5 (COG5950)
